thiamine salvage IV (yeast)

Organism: Arabidopsis thaliana
Source: AraCyc 15.0
This pathway was predicted computationally in this organism.

Reactions in order:
1. H2O + thiamine => H+ + 5-(2-hydroxyethyl)-4-methylthiazole + 4-amino-2-methyl-5-pyrimidinemethanol (EC 3.5.99.2; THIAMINASE-RXN)
   enzyme: thiaminase<p, encoded by AT5G32470.1; evidence: computational
2. ATP + 5-(2-hydroxyethyl)-4-methylthiazole => H+ + ADP + 4-methyl-5-(2-phosphooxyethyl)thiazole (EC 2.7.1.50; THIAZOLSYN3-RXN)
   enzyme: hydroxyethylthiazole kinase, encoded by AT3G24030.1; evidence: computational, experimental, PMID 23816351
3. H+ + 4-methyl-5-(2-phosphooxyethyl)thiazole + 4-amino-2-methyl-5-(diphosphomethyl)pyrimidine => thiamine phosphate + diphosphate (EC 2.5.1.3; THI-P-SYN-RXN)
   enzyme: thiamin monophosphate pyrophosphorylase, encoded by TH1 (AT1G22940.1); Km 4-amino-2-methyl-5-(diphosphomethyl)pyrimidine 1.8 µM, 4-methyl-5-(2-phosphooxyethyl)thiazole 2.7 µM; located in chloroplast; evidence: experimental, PMID 17174261, 16666289
   enzyme: thiamine-phosphate diphosphorylase, encoded by AT1G21065.1; evidence: computational
4. thiamine phosphate + H2O => thiamine + phosphate (EC 3.1.3.100; RXNQT-4191)
   enzyme: thiamine monophosphate phosphatase, encoded by AT4G29530.1; evidence: experimental, PMID 16666289
5. thiamine + ATP => H+ + thiamine diphosphate + AMP (EC 2.7.6.2; THIAMIN-PYROPHOSPHOKINASE-RXN)
   enzyme: thiamin pyrophosphokinase, encoded by TPK2 (AT2G44750.2); Km thiamine 1.28 µM; located in cytosol; evidence: experimental, PMID 17611796
   enzyme: thiamine pyrophosphokinase, encoded by AT5G19470.2, AT1G02880.6; evidence: computational
   enzyme: thiamin pyrophosphokinase, encoded by TPK1 (AT1G02880.3); Km thiamine 0.96 µM; located in cytosol; evidence: experimental, PMID 17611796
   enzyme: thiamine diphosphokinase, encoded by AT5G19460.1; evidence: computational
6. ATP + 4-amino-2-methyl-5-pyrimidinemethanol => H+ + ADP + 4-amino-2-methyl-5-(phosphooxymethyl)pyrimidine (EC 2.7.1.49; OHMETPYRKIN-RXN)
   enzyme: 4-amino-2-methyl-5-hydroxymethylpyrimidine kinase, encoded by TH1 (AT1G22940.1); located in chloroplast; evidence: experimental, PMID 17174261
   follows step 1
7. 4-amino-2-methyl-5-(phosphooxymethyl)pyrimidine + ATP => 4-amino-2-methyl-5-(diphosphomethyl)pyrimidine + ADP (EC 2.7.4.7; PYRIMSYN3-RXN)
   enzyme: 4-amino-2-methyl-5-hydroxymethylpyrimidine phosphate kinase, encoded by TH1 (AT1G22940.1); located in chloroplast; evidence: experimental, PMID 17174261

Genes (9): AT5G32470, AT3G24030, TH1, AT1G21065, AT4G29530, TPK2, NUDT24, TPK1, NUDT20

Identifier: PWY-7356
Synonyms: thiamin salvage IV (yeast)
Pathway class: Thiamine Salvage
Evidence: computational

Summary:
Supporting evidence for this pathway in Arabidopsis thaliana col: Enzyme(s) that catalyzes one or more of the key reactions in this pathway were predicted in Arabidopsis thaliana col. 

Summary from MetaCyc:

Thiaminase II activity has been observed in bacteria [PMID 15709744] and fungi, more specifically in cell free extracts of Saccharomyces cerevisiae [PMID 3305065] but its physiological role remained unresolved for a long time. In bacteria a thiamine salvage pathway has been reported in which the key enzyme thiaminase II (TenA) catalyzed the hydrolysis of thiamine and thiamine analogs to form 4-amino-2-methyl-5-pyrimidinemethanol. The latter represents a precursor for the de novo biosynthesis of thiamine and its phosphorylated derivatives (see base-degraded thiamine salvage) [PMID 17618314, 17637774].

Saccharomyces cerevisiae employs an enzyme, i.e. THI20p which is characterized by unique properties, namely the display of both thiamine biosynthetic and degradation activities in one fusion protein. THI20 encodes a trifunctional protein which exhibits HMP kinase (EC 2.7.1.49) and HMP-P kinase (EC 2.7.4.7) from a dimeric structure of the N-terminal domain and thiaminase II activity (EC 3.5.99.2) from a dimeric structure of the C-terminal domain linked together through a loop and a short helix [PMID 15967475, 21904031]. Utilizing various mutant strains of yeast devoid of one or more activities of the trifunctional enzyme it could be shown that the thiaminase II activity was not required for the de novo biosynthesis of thiamine but was rather involved in the salvage of thiamine [PMID 18028398]. The thiamine degrading capacity of thiaminase II had been demonstrated in yeast [PMID 15967475] (this pathway) but THI20p was also able to hydrolyze thiamine analogs such as aminomethylpyrimidine (see base-degraded thiamine salvage) or oxythiamine and pyrithiamine (see thiamin formation from pyrithiamine and oxythiamine) [PMID 18028398]. 

It is known that yeast can take up both 4-amino-2-methyl-5-pyrimidinemethanol and 5-(2-hydroxyethyl)-4-methylthiazole from its environment [PMID 4591128, 3027234, 2407290] indicating that the trifunctional HMP/HMP-P kinase and thiaminase II can handle both endogenous and exogenous degradation products of thiamine. Thiaminase II had been demonstrated to significantly increase activity after the addition of ATP. This finding and the observation that 4-amino-2-methyl-5-pyrimidinemethanol, the direct product of the thiaminase II catalysis, is a strong inhibitor of that reaction implies the immediate phosphorylation by the HMP/HMP-P kinase activities of the same enzyme and strongly indicates that the physiological role of THI20 lies in the salvage pathway(s) of thiamine [PMID 18028398].
